Type IVB secretion/DNA transfer system in Mesoflavibacter profundi YC1039

Genome GCF_014764305.1 (Bacteroidota); 1 of 7 orthologous groups present.

- DotG, Type IVB secretion/DNA transfer system protein DotG/IcmE, contains pentapeptide repeats (COG1357): IFB02_RS10565 (WP_106688322.1, 190 aa)
Not found in this genome: DotC (COG6034), DotD (COG6035), DotE (COG6036), DotF (COG6037), DotH (COG6038), DotN (COG6039)
